Pathway: Arginine biosynthesis - Clostridium perfringens ATCC 13124
KEGG pathway cpf00220
Organism: Clostridium perfringens ATCC 13124 (Prokaryotes > Bacteria > Clostridia > Clostridium)
Derived from the reference map by orthology, which does not show that the pathway is active here.
Class: Metabolism > Amino acid metabolism

[Arginine biosynthesis, ornithine => arginine (module M00844, complete in this genome)]
1. Carbamoyl phosphate + L-Ornithine => L-Citrulline. Carbamoyl phosphate + L-Ornithine <=> Orthophosphate + L-Citrulline (R01398, EC 2.1.3.3). Catalysed by ornithine carbamoyltransferase: argF (CPF_0162).
2. L-Citrulline + L-Aspartate => N-(L-Arginino)succinate. ATP + L-Citrulline + L-Aspartate <=> AMP + Diphosphate + N-(L-Arginino)succinate (R01954, EC 6.3.4.5). Catalysed by argininosuccinate synthase: argG (CPF_0683).
3. N-(L-Arginino)succinate => L-Arginine + Fumarate. N-(L-Arginino)succinate <=> Fumarate + L-Arginine (R01086, EC 4.3.2.1). Catalysed by argininosuccinate lyase: argH (CPF_0682).

[Ornithine-ammonia cycle (module M00978, partly present)]
1. Ammonia => L-Glutamine. ATP + L-Glutamate + Ammonia <=> ADP + Orthophosphate + L-Glutamine (R00253, EC 6.3.1.2). Catalysed by glutamine synthetase: CPF_2894.
2. L-Glutamine => Carbamoyl phosphate. 2 ATP + L-Glutamine + HCO3- + H2O <=> 2 ADP + Orthophosphate + L-Glutamate + Carbamoyl phosphate (R00575, EC 6.3.5.5). Catalysed by carbamoyl-phosphate synthase large subunit: carB (CPF_2897); carbamoyl-phosphate synthase small subunit: carA (CPF_2898).
3. Carbamoyl phosphate => L-Citrulline. Reaction R01398 (argF), as in step 1 of module M00844.
4. L-Citrulline => N-(L-Arginino)succinate. Reaction R01954 (argG), as in step 2 of module M00844.
5. N-(L-Arginino)succinate => L-Arginine. Reaction R01086 (argH), as in step 3 of module M00844.
6. L-Arginine => CO2 + Ammonia. Reaction R13308. No gene is listed for this step.

[Further reactions]
Ammonia <=> Carbamoyl phosphate. ATP + Ammonia + HCO3- <=> ADP + Carbamoyl phosphate + H2O (R00150, EC 2.7.2.2). Catalysed by carbamate kinase: arcC (CPF_0164).
L-Glutamate <=> Ammonia. L-Glutamate + NADP+ + H2O <=> 2-Oxoglutarate + Ammonia + NADPH + H+ (R00248, EC 1.4.1.4). Catalysed by glutamate dehydrogenase (NADP+): gdhA (CPF_1770).
L-Arginine <=> L-Citrulline. L-Arginine + H2O <=> L-Citrulline + Ammonia (R00552, EC 3.5.3.6). Catalysed by arginine deiminase: arcA (CPF_0161).
L-Glutamine => Ammonia. L-Glutamine + H2O <=> L-Glutamate + Ammonia (R00256, EC 3.5.1.2, 6.3.5.5). Catalysed by glutaminase: CPF_0571, CPF_2251; carbamoyl-phosphate synthase large subunit: carB; carbamoyl-phosphate synthase small subunit: carA.
2-Oxoglutarate => L-Glutamate. L-Aspartate + 2-Oxoglutarate <=> Oxaloacetate + L-Glutamate (R00355, EC 2.6.1.1). Catalysed by aspartate aminotransferase: aspB (CPF_1924).

[Modules complete in this genome]
Arginine biosynthesis, ornithine => arginine (M00844)
